A KEGG organism pathway
Organism: Beggiatoa leptomitoformis (Prokaryotes > Bacteria > other Gammaproteobacteria > Beggiatoa)
Derived from the reference map by orthology, which does not show that the pathway is active here.

## Reaction sequence 1
Step 1: D-Fructose 6-phosphate => D-Glucosamine 6-phosphate. L-Glutamine + D-Fructose 6-phosphate <=> L-Glutamate + D-Glucosamine 6-phosphate (R00768, EC 2.6.1.16). Catalysed by glutamine---fructose-6-phosphate transaminase (isomerizing): glmS (AL038_09170).
Step 2: D-Glucosamine 6-phosphate <=> alpha-D-Glucosamine 1-phosphate. alpha-D-Glucosamine 1-phosphate <=> D-Glucosamine 6-phosphate (R02060, EC 5.4.2.10). Catalysed by phosphoglucosamine mutase: glmM (AL038_02930).
Step 3: alpha-D-Glucosamine 1-phosphate => N-Acetyl-alpha-D-glucosamine 1-phosphate. Acetyl-CoA + alpha-D-Glucosamine 1-phosphate <=> CoA + N-Acetyl-alpha-D-glucosamine 1-phosphate (R05332, EC 2.3.1.157). Catalysed by bifunctional UDP-N-acetylglucosamine pyrophosphorylase / glucosamine-1-phosphate N-acetyltransferase: glmU (AL038_10535).
Step 4: N-Acetyl-alpha-D-glucosamine 1-phosphate => UDP-N-acetyl-alpha-D-glucosamine. UTP + N-Acetyl-alpha-D-glucosamine 1-phosphate <=> Diphosphate + UDP-N-acetyl-alpha-D-glucosamine (R00416, EC 2.7.7.23). Catalysed by bifunctional UDP-N-acetylglucosamine pyrophosphorylase / glucosamine-1-phosphate N-acetyltransferase: glmU.
Step 5: UDP-N-acetyl-alpha-D-glucosamine => UDP-N-acetyl-3-(1-carboxyvinyl)-D-glucosamine. Phosphoenolpyruvate + UDP-N-acetyl-alpha-D-glucosamine <=> UDP-N-acetyl-3-(1-carboxyvinyl)-D-glucosamine + Orthophosphate (R00660, EC 2.5.1.7). Catalysed by UDP-N-acetylglucosamine 1-carboxyvinyltransferase: murA (AL038_14230).
Step 6: UDP-N-acetyl-3-(1-carboxyvinyl)-D-glucosamine => UDP-N-acetylmuramate. UDP-N-acetylmuramate + NAD+ <=> UDP-N-acetyl-3-(1-carboxyvinyl)-D-glucosamine + NADH + H+ (R03191, EC 1.3.1.98). Catalysed by UDP-N-acetylmuramate dehydrogenase: murB (AL038_00395). Alternatively: UDP-N-acetylmuramate + NADP+ <=> UDP-N-acetyl-3-(1-carboxyvinyl)-D-glucosamine + NADPH + H+ (R03192, EC 1.3.1.98). Catalysed by UDP-N-acetylmuramate dehydrogenase: murB.

## Reaction sequence 2
Step 1: 1,6-Anhydro-N-acetyl-beta-muramate => N-Acetylmuramic acid 6-phosphate. ATP + 1,6-Anhydro-N-acetyl-beta-muramate + H2O <=> ADP + N-Acetylmuramic acid 6-phosphate (R12755, EC 2.7.1.170). Catalysed by anhydro-N-acetylmuramic acid kinase: AL038_16380.
Step 2: N-Acetylmuramic acid 6-phosphate => N-Acetylmuramate. N-Acetylmuramic acid 6-phosphate + H2O <=> N-Acetylmuramate + Orthophosphate (R11785, EC 3.1.3.105). Catalysed by N-acetyl-D-muramate 6-phosphate phosphatase: gph (AL038_04140).
Step 3: N-Acetylmuramate => N-Acetylmuramic acid alpha-1-phosphate. N-Acetylmuramate + ATP <=> N-Acetylmuramic acid alpha-1-phosphate + ADP (R11024, EC 2.7.1.221). Catalysed by N-acetylmuramate 1-kinase: AL038_10305.
Step 4: N-Acetylmuramic acid alpha-1-phosphate => UDP-N-acetylmuramate. N-Acetylmuramic acid alpha-1-phosphate + UTP <=> UDP-N-acetylmuramate + Diphosphate (R11025, EC 2.7.7.99). Catalysed by N-acetyl-alpha-D-muramate 1-phosphate uridylyltransferase: AL038_08470.

## Reaction sequence 3
Step 1: alpha-D-Glucose => alpha-D-Glucose 6-phosphate. ATP + alpha-D-Glucose <=> ADP + alpha-D-Glucose 6-phosphate (R01786, EC 2.7.1.2). Catalysed by glucokinase: AL038_03135, glk (AL038_08080).
Step 2: alpha-D-Glucose 6-phosphate <=> D-Glucose 1-phosphate. D-Glucose 1-phosphate <=> alpha-D-Glucose 6-phosphate (R00959, EC 5.4.2.2). Catalysed by phosphoglucomutase: AL038_09905; phosphomannomutase / phosphoglucomutase: AL038_13675.
Step 3: D-Glucose 1-phosphate <=> UDP-glucose. UTP + D-Glucose 1-phosphate <=> Diphosphate + UDP-glucose (R00289, EC 2.7.7.9). Catalysed by UTP--glucose-1-phosphate uridylyltransferase: galU (AL038_11515).

## Reaction sequence 4
Step 1: UDP-glucose => UDP-glucuronate. UDP-glucose + H2O + 2 NAD+ <=> UDP-glucuronate + 2 NADH + 2 H+ (R00286, EC 1.1.1.22). Catalysed by UDPglucose 6-dehydrogenase: AL038_00350.
Step 2: UDP-glucuronate <=> UDP-D-galacturonate (R01385, EC 5.1.3.6). Catalysed by UDP-glucuronate 4-epimerase: AL038_07220.

## Reaction sequence 5
Step 1: UDP-glucose <=> UDP-alpha-D-galactose (R00291, EC 5.1.3.2). Catalysed by UDP-glucose 4-epimerase: galE (AL038_12205).
Step 2: UDP-alpha-D-galactose <=> UDP-alpha-D-galactofuranose (R00505, EC 5.4.99.9). Catalysed by UDP-galactopyranose mutase: glf (AL038_17895).

## Further reactions
* UDP-glucuronate => UDP-D-xylose. UDP-glucuronate <=> UDP-D-xylose + CO2 (R01384, EC 4.1.1.35). Catalysed by UDP-glucuronate decarboxylase: AL038_14600.
* D-Mannose 6-phosphate <=> D-Mannose 1-phosphate (R01818, EC 5.4.2.8). Catalysed by phosphomannomutase / phosphoglucomutase: AL038_13675.
* N-Acetyl-D-glucosamine => N-Acetyl-alpha-D-glucosamine 1-phosphate. N-Acetyl-D-glucosamine + ATP <=> N-Acetyl-alpha-D-glucosamine 1-phosphate + ADP (R08968, EC 2.7.1.162, 2.7.1.-). Catalysed by N-acetylmuramate 1-kinase: AL038_10305.
* Chitobiose => N-Acetyl-D-glucosamine. Chitobiose + H2O <=> 2 N-Acetyl-D-glucosamine (R00022, EC 3.2.1.52). Catalysed by beta-N-acetylhexosaminidase: nagZ (AL038_05680).
* alpha-D-Glucose 6-phosphate <=> beta-D-Fructose 6-phosphate (R02740, EC 5.3.1.9). Catalysed by glucose-6-phosphate isomerase: AL038_08870.
* alpha-D-Glucose 6-phosphate <=> D-Fructose 6-phosphate (R13199, EC 5.3.1.9). Catalysed by glucose-6-phosphate isomerase: AL038_08870.
* D-Glucose 1-phosphate <=> ADP-glucose. ATP + D-Glucose 1-phosphate <=> Diphosphate + ADP-glucose (R00948, EC 2.7.7.27). Catalysed by glucose-1-phosphate adenylyltransferase: glgC (AL038_17920).
* D-Glucose 1-phosphate => dTDP-glucose. dTTP + D-Glucose 1-phosphate <=> Diphosphate + dTDP-glucose (R02328, EC 2.7.7.24). Catalysed by glucose-1-phosphate thymidylyltransferase: rfbA (AL038_11815).
* UDP-L-arabinose <=> UDP-L-arabinofuranose (R09009, EC 5.4.99.9). Catalysed by UDP-galactopyranose mutase: glf.
* D-Mannose => D-Mannose 6-phosphate. Protein N(pi)-phospho-L-histidine + D-Mannose <=> Protein histidine + D-Mannose 6-phosphate (R02630, EC 2.7.1.191). Catalysed by mannose PTS system EIIA component: AL038_17460.
* GDP-mannose <=> GDP-L-galactose (R00889, EC 5.1.3.18). Catalysed by GDP-D-mannose 3', 5'-epimerase: AL038_05740.
* GDP-mannose <=> GDP-L-gulose (R07672, EC 5.1.3.18). Catalysed by GDP-D-mannose 3', 5'-epimerase: AL038_05740.

This pathway is Amino sugar and nucleotide sugar metabolism - Beggiatoa leptomitoformis.
KEGG pathway blep00520
Class: Metabolism > Glycan biosynthesis and metabolism

## Modules complete in this genome
* UDP-Glc biosynthesis, Glc => UDP-Glc (M00549)
* UDP-GlcNAc biosynthesis, prokaryotes, Fru-6P => UDP-GlcNAc (M00909)
* UDP-MurNAc biosynthesis, Fru-6P => UDP-MurNAc (M00995)
* UDP-GlcA/GalA biosynthesis, UDP-Glc => UDP-GlcA => UDP-GalA (M00999)
* UDP-MurNAc biosynthesis, anhMurNAc => UDP-MurNAc (M00996)
* UDP-Galf biosynthesis, UDP-Glc => UDP-Galf (M01004)
